Tetrahydrofolate biosynthesis in Ectocarpus siliculosus

Class: Cofactor biosynthesis. Proteins placed by automatic annotation (unreviewed entries).

Sub-pathway: 4-aminobenzoate from chorismate
Step 1 of 2: aminodeoxychorismate synthase (EC 2.6.1.85). Genes: PABS (Esi_0309_0016, D7FWN2), AS (Esi_0346_0021, D7FYK6)
  chorismate + L-glutamine = 4-amino-4-deoxychorismate + L-glutamate [RHEA:11672]

Sub-pathway: 7,8-dihydrofolate from 2-amino-4-hydroxy-6-hydroxymethyl-7,8-dihydropteridine diphosphate and 4-aminobenzoate
Step 1 of 2: dihydropteroate synthase (EC 2.5.1.15); 2-amino-4-hydroxy-6-hydroxymethyldihydropteridine diphosphokinase (EC 2.7.6.3). Genes: Esi_0069_0033 (D8LRL2)
  (7,8-dihydropterin-6-yl)methyl diphosphate + 4-aminobenzoate = 7,8-dihydropteroate + diphosphate [RHEA:19949]
  6-hydroxymethyl-7,8-dihydropterin + ATP = (7,8-dihydropterin-6-yl)methyl diphosphate + AMP + H(+) [RHEA:11412]

Sub-pathway: 5,6,7,8-tetrahydrofolate from 7,8-dihydrofolate
Step 1 of 1: dihydrofolate reductase (EC 1.5.1.3); thymidylate synthase (EC 2.1.1.45). Genes: Esi_0000_0340 (D8LBA4)
  (6S)-5,6,7,8-tetrahydrofolate + NADP(+) = 7,8-dihydrofolate + NADPH + H(+) [RHEA:15009]
  dUMP + (6R)-5,10-methylene-5,6,7,8-tetrahydrofolate = 7,8-dihydrofolate + dTMP [RHEA:12104]
